Aminobenzoate degradation in Pseudactinobacillus ducreyi
Subsystem of 730.57 (emmamglass/Bacterial_Pathogens_GENRE_Database), a genome-scale metabolic model of Pseudactinobacillus ducreyi. It holds 4 reactions and 5 genes.
The model file names no subsystems; reactions are grouped by the subsystem or pathway that their identifiers have in BiGG, VMH, KEGG or MetaCyc, so a group may be only a fragment of its pathway.
Gene identifiers with a prefix, such as vei:Veis_0353, appear to be sequence matches in KEGG and can belong to other species.

- Benzamide + H2O → Benzoate + NH3 in the cytosol. Acylamide aminohydrolase (EC 3.5.1.4), encoded by vei:Veis_0353 or lagg:B0E33_10030.
- 4-Nitrophenyl phosphate + H2O ⇌ PNP + Phosphate in the cytosol. 4-Nitrophenylphosphatase (EC 3.1.3.1, 3.1.3.2, 3.1.3.41), encoded by hbo:Hbor_33150.
- Vanillin + H2O + NAD ⇌ Vanillate + NADH + 2 H+ in the cytosol. vanillin:NAD oxidoreductase (EC 1.2.1.67), encoded by pstg:E8M01_18255.
- 4-Hydroxybenzoate + H+ → Phenol + CO2 in the cytosol. 4-Hydroxybenzoate Carboxy-Lyase (Phenol-Forming) (EC 4.1.1.61), encoded by hdu:HD_1360.